# Nitrogen metabolism - Candidatus Desulfovibrio trichonymphae
KEGG pathway dtr00910
Organism: Candidatus Desulfovibrio trichonymphae (Prokaryotes > Bacteria > Thermodesulfobacteriota > Desulfovibrio)
The steps and any description are KEGG's general ones. This genome's genes are matched to them by orthology.
Class: Metabolism > Energy metabolism

The biological process of the nitrogen cycle is a complex interplay among different microorganisms catalyzing different reactions, where nitrogen is found in various oxidation states ranging from +5 in nitrate to -3 in ammonia. The core nitrogen cycle involves four reduction pathways and two oxidation pathways. Nitrogen fixation is the process of reducing atmospheric molecular nitrogen to ammonia, a biologically useful reduced form incorporated into amino acids and other vital compounds. The ability of fixing atmospheric nitrogen by the nitrogenase enzyme complex is present in restricted prokaryotes (diazotrophs). The other reduction pathways are assimilatory nitrate reduction and dissimilatory nitrate reduction both for conversion to ammonia, and denitrification. Denitrification is a respiration in which nitrate or nitrite is reduced as a terminal electron acceptor under low oxygen or anoxic conditions, producing gaseous nitrogen compounds (N2, NO and N2O) to the atmosphere. The two oxidation pathways are nitrification and anaerobic ammonium oxidation (anammox). Nitrification is the oxidation of ammonia (NH3) with oxygen into nitrite followed by the oxidation of nitrite into nitrate. The first step is performed by ammonia-oxidizing microorganisms (e.g., Nitrosomonas and Nitrosococcus) and the second step by nitrite-oxidizing microorganisms (e.g., Nitrobacter). Anammox is a biochemical process of oxidizing ammonium (NH4+) into dinitrogen gas (N2) using nitrite as an electron acceptor. It occurs in the anammoxosome, a membrane bound compartment inside the cytoplasm, of anammox bacteria (e.g., Planctomycetes).

Reactions
- Nitrite => Ammonia. Ammonia + 2 H2O + 6 Ferricytochrome c <=> Nitrite + 6 Ferrocytochrome c + 6 H+ (R05712, EC 1.7.2.2). Catalysed by nitrite reductase (cytochrome c-552): nrfA (RSDT_1042); cytochrome c nitrite reductase small subunit: nrfH (RSDT_1041).
- Carbamoyl phosphate => Carbamate. ATP + Carbamate <=> ADP + Carbamoyl phosphate (R01395, EC 2.7.2.2). Catalysed by carbamate kinase: arcC (RSDT_0739).
- Ammonia => L-Glutamine. ATP + L-Glutamate + Ammonia <=> ADP + Orthophosphate + L-Glutamine (R00253, EC 6.3.1.2). Catalysed by glutamine synthetase: glnA (RSDT_0402).
- L-Glutamate <=> Ammonia. L-Glutamate + NADP+ + H2O <=> 2-Oxoglutarate + Ammonia + NADPH + H+ (R00248, EC 1.4.1.13). Catalysed by glutamate synthase (NADPH) large chain: gltB2 (RSDT_0397); glutamate synthase (NADPH) small chain: nfnA (RSDT_0235).
- L-Glutamine => L-Glutamate. 2 L-Glutamate + NADP+ <=> L-Glutamine + 2-Oxoglutarate + NADPH + H+ (R00114, EC 1.4.1.13). Catalysed by glutamate synthase (NADPH) large chain: gltB2; glutamate synthase (NADPH) small chain: nfnA.
- 2-Nitropropane => Nitrite. Ethylnitronate + Oxygen + Reduced FMN <=> Acetaldehyde + Nitrite + FMN + H2O (R00025, EC 1.13.12.16). Catalysed by nitronate monooxygenase: npd (RSDT_0141).
